One subsystem of Minicystis-rosea (paromita98/RECONSTRUCTION-OF-GENOME-SCALE-METABOLIC-MODEL), a genome-scale metabolic model of Minicystis rosea: 21 reactions and 11 genes.

- 2 Acetyl-CoA ⇌ CoA + Acetoacetyl-CoA in the cytosol. Acetyl-CoA:acetyl-CoA C-acetyltransferase (EC 2.3.1.16, 2.3.1.9), encoded by NZ_CP016211_1_11582027_11580825 or NZ_CP016211_1_11746248_11747453 or NZ_CP016211_1_11976313_11975165 or NZ_CP016211_1_12117659_12118888 or NZ_CP016211_1_13986125_13987357 or NZ_CP016211_1_3589610_3588408 or NZ_CP016211_1_3790429_3789248.
- NAD + (S)-3-Hydroxybutyryl-CoA ⇌ H+ + NADH + Acetoacetyl-CoA in the cytosol. (S)-3-Hydroxybutanoyl-CoA:NAD+ oxidoreductase (EC 1.1.1.35), encoded by NZ_CP016211_1_11580693_11578555 or NZ_CP016211_1_3588381_3586222.
- Acetyl-CoA + Butyryl-CoA ⇌ CoA + 3-Oxohexanoyl-CoA in the cytosol. butanoyl-CoA:acetyl-CoA C-butanoyltransferase (EC 2.3.1.16, 2.3.1.9), encoded by NZ_CP016211_1_11582027_11580759 or NZ_CP016211_1_11746263_11747450.
- NAD + (S)-Hydroxyhexanoyl-CoA ⇌ H+ + NADH + 3-Oxohexanoyl-CoA in the cytosol. (S)-Hydroxyhexanoyl-CoA:NAD+ oxidoreductase (EC 1.1.1.35), encoded by NZ_CP016211_1_11580693_11578555 or NZ_CP016211_1_3588381_3586222.
- NAD + (S)-3-Hydroxyhexadecanoyl-CoA ⇌ H+ + NADH + 3-Oxopalmitoyl-CoA in the cytosol. (S)-3-Hydroxyhexadecanoyl-CoA:NAD+ oxidoreductase (EC 1.1.1.35), encoded by NZ_CP016211_1_11580693_11578555 or NZ_CP016211_1_3588381_3586222.
- NAD + (S)-3-Hydroxydodecanoyl-CoA ⇌ H+ + NADH + 3-Oxododecanoyl-CoA in the cytosol. (S)-3-Hydroxydodecanoyl-CoA:NAD+ oxidoreductase (EC 1.1.1.35), encoded by NZ_CP016211_1_11580693_11578555 or NZ_CP016211_1_3588381_3586222.
- NAD + (S)-Hydroxydecanoyl-CoA ⇌ H+ + NADH + 3-Oxodecanoyl-CoA in the cytosol. (S)-Hydroxydecanoyl-CoA:NAD+ oxidoreductase (EC 1.1.1.35), encoded by NZ_CP016211_1_11580693_11578555 or NZ_CP016211_1_3588381_3586222.
- NAD + (S)-Hydroxyoctanoyl-CoA ⇌ H+ + NADH + 3-Oxooctanoyl-CoA in the cytosol. (S)-Hydroxyoctanoyl-CoA:NAD+ oxidoreductase (EC 1.1.1.35), encoded by NZ_CP016211_1_11580693_11578555 or NZ_CP016211_1_3588381_3586222.
- NAD + 3alpha,7alpha,24-Trihydroxy-5beta-cholestanoyl-CoA ⇌ H+ + NADH + 3alpha,7alpha-Dihydroxy-5beta-24-oxocholestanoyl-CoA in the cytosol. 3alpha,7alpha,24-trihydroxy-5beta-cholestanoyl-CoA:NAD+ oxidoreductase (EC 1.1.1.35), encoded by NZ_CP016211_1_11580693_11578555 or NZ_CP016211_1_3588381_3586222.
- NAD + 3alpha,7alpha,12alpha,24-Tetrahydroxy-5beta-cholestanoyl-CoA ⇌ H+ + NADH + 3alpha,7alpha,12alpha-Trihydroxy-5beta-24-oxocholestanoyl-CoA in the cytosol. 3alpha,7alpha,12alpha,24-tetrahydroxy-5beta-cholestanoyl-CoA:NAD+ oxidoreductase (EC 1.1.1.35), encoded by NZ_CP016211_1_11580693_11578555 or NZ_CP016211_1_3588381_3586222.
- NAD + (24R,25R)-3alpha,7alpha,12alpha,24-Tetrahydroxy-5beta-cholestan-26- oyl-CoA ⇌ H+ + NADH + 3alpha,7alpha,12alpha-Trihydroxy-5beta-24-oxocholestanoyl-CoA in the cytosol. 3alpha,7alpha,12alpha,24-tetrahydroxy-5beta-cholestanoyl-CoA:NAD+ oxidoreductase (EC 1.1.1.35), encoded by NZ_CP016211_1_11580693_11578555 or NZ_CP016211_1_3588381_3586222.
- NAD + (Hydroxymethylphenyl)succinyl-CoA ⇌ H+ + NADH + Benzoylsuccinyl-CoA in the cytosol. (3S)-3-Hydroxyacyl-CoA:NAD+ oxidoreductase (EC 1.1.1.35), encoded by NZ_CP016211_1_11580693_11578555 or NZ_CP016211_1_3588381_3586222.
- H+ + NADH + 3-Oxoadipyl-CoA → NAD + (3S)-3-Hydroxyadipyl-CoA in the cytosol. (S)-3-hydroxyacyl-CoA:NAD+ oxidoreductase (EC 1.1.1.35), encoded by NZ_CP016211_1_11580693_11578555 or NZ_CP016211_1_3588381_3586222.
- NAD + (S)-3-Hydroxyacyl-CoA ⇌ H+ + NADH + 3-Oxoacyl-CoA in the cytosol. (3S)-3-Hydroxyacyl-CoA:NAD+ oxidoreductase (EC 1.1.1.35), encoded by NZ_CP016211_1_11580693_11578555 or NZ_CP016211_1_3588381_3586222.
- H+ + NADH + 3-Oxotetradecanoyl-CoA → NAD + (S)-3-Hydroxytetradecanoyl-CoA in the cytosol. (S)-3-Hydroxytetradecanoyl-CoA:NAD+ oxidoreductase (EC 1.1.1.35), encoded by NZ_CP016211_1_11580693_11578555 or NZ_CP016211_1_3588381_3586222.
- NAD + 3-Hydroxy-OPC8-CoA ⇌ H+ + NADH + 3-Oxo-OPC8-CoA in the cytosol. rxn07680 (EC 1.1.1.35), encoded by NZ_CP016211_1_11580693_11578555 or NZ_CP016211_1_3588381_3586222.
- NAD + 3-Hydroxy-OPC6-CoA ⇌ H+ + NADH + 3-Oxo-OPC6-CoA in the cytosol. rxn07684 (EC 1.1.1.35), encoded by NZ_CP016211_1_11580693_11578555 or NZ_CP016211_1_3588381_3586222.
- NAD + 3-Hydroxy-OPC4-CoA ⇌ H+ + NADH + 3-Oxo-OPC4-CoA in the cytosol. rxn07688 (EC 1.1.1.35), encoded by NZ_CP016211_1_11580693_11578555 or NZ_CP016211_1_3588381_3586222.
- NAD + 3-Hydroxy-5-methylhex-4-enoyl-CoA ⇌ H+ + NADH + 5-Methyl-3-oxo-4-hexenoyl-CoA in the cytosol. 3-hydroxy-5-methylhex-4-enoyl-CoA:NAD+ oxidoreductase (EC 1.1.1.35), encoded by NZ_CP016211_1_11580693_11578555 or NZ_CP016211_1_3588381_3586222.
- NAD + (S)-3-Hydroxyoctadecanoyl-CoA → H+ + NADH + 3-Oxostearoyl-CoA in the cytosol. 3-hydroxyacyl-CoA dehydrogenase (3-oxooctadecanoyl-CoA) (EC 1.1.1.35), encoded by NZ_CP016211_1_11580693_11578555 or NZ_CP016211_1_3588381_3586222.
- NAD + (2R)-3-hydroxy-2-methylpropanoate ⇌ H+ + NADH + (2S)-2-methyl-3-oxopropanoate in the cytosol. 3-Hydroxy-2-methylpropanoate:NAD+ oxidoreductase (EC 1.1.1.35), encoded by NZ_CP016211_1_11580693_11578555 or NZ_CP016211_1_3588381_3586222.

Genes: NZ_CP016211_1_11582027_11580825, NZ_CP016211_1_11746248_11747453, NZ_CP016211_1_11976313_11975165, NZ_CP016211_1_12117659_12118888, NZ_CP016211_1_13986125_13987357, NZ_CP016211_1_3589610_3588408, NZ_CP016211_1_3790429_3789248, NZ_CP016211_1_11582027_11580759, NZ_CP016211_1_11746263_11747450, NZ_CP016211_1_11580693_11578555, NZ_CP016211_1_3588381_3586222

Subsystem: methyl tert-butyl ether degradation